Organism: Rattus rattus
Source: Rat Genome Database Pathway Ontology annotations
Evidence codes: ISO sequence orthology

Genes annotated directly (13):
- Ets1 (ETS proto-oncogene 1, transcription factor): ISO PMID:22713868
- Tp63 (tumor protein p63): ISO PMID:22713868
- Tp73 (tumor protein p73): ISO PMID:22713868
- Mdm4 (MDM4 regulator of p53): ISO PMID:23262034
- Pin1 (peptidylprolyl cis/trans isomerase, NIMA-interacting 1): ISO PMID:22713868
- Vdr (vitamin D receptor): ISO PMID:22713868
- Nfya (nuclear transcription factor Y subunit alpha): ISO PMID:22713868
- Nfyc (nuclear transcription factor Y subunit gamma): ISO PMID:22713868
- Srebf2 (sterol regulatory element binding transcription factor 2): ISO PMID:22713868
- Nfyb (nuclear transcription factor Y subunit beta): ISO PMID:22713868
- Mdm2 (MDM2 proto-oncogene): ISO PMID:19165225
- Mre11 (MRE11 double strand break repair nuclease): ISO PMID:23263379
- Tp53 (tumor protein p53): ISO PMID:18772397

Pathway: altered p53 signaling pathway
A p53 signaling pathway that deviates from what its normal course should be. Due to its central role at the intersection of many cellular pathways, disturbance of p53 network can have far-reaching negative consequences. The tumor suppressor Tp53 gene is frequently mutated in cancer.
Identifier: PW:0000720
Parent terms: is a p53 signaling pathway; is a altered transcription factor mediated signaling pathway; is a altered transcription pathway via transcription factor mediated signaling; is a altered stress response pathway
